nitrobenzene degradation II

Organism: Zea mays Ms71
Source: MaizeGDB_E2P2_Ms71 E2P2 pathway table (computationally predicted pathway/genome database)

Identifier: PWY-5640
Pathway class: Nitrobenzene Degradation
Evidence in the reference record: computational

Summary (from the reference record of this pathway):
Summary from MetaCyc:

nitrobenzene is frequently released in the effluent from explosives manufacture as well as in the manufacture of organic chemicals and plastics. It is the primary starting material for the manufacture of aniline, a compound used in the production of polyurethane [PMID 8368838]. The pollution potential of nitrobenzene is very large, and it is listed among the U.S. Environmental Protection Agency priority pollutants.

The bacterium Comamonas sp. JS765, which was isolated from an industrial waste treatment plant in New Jersey, can utilize nitrobenzene as the sole source for carbon, nitrogen and energy [PMID 16535050]. nitrobenzene is converted to catechol by the enzyme nitrobenzene dioxygenase, a large complex that belongs to the family of Rieske nonheme iron oxygenases [PMID 11823201]. The catechol is then degraded by a meta-cleavage pathway via 2-oxopent-4-enoate to pyruvate and acetyl-CoA [PMID 10382261].

A different pathway for the degeradation of nitrobenzene is described in nitrobenzene degradation I.

Reaction steps:
1. nitrobenzene + dioxygen + NADH => catechol + nitrite + NAD+ (EC 1.14.12.23; RXN-3661)
   enzyme: nitroarene dioxygenase, encoded by Zm00035ab147250, Zm00035ab205360

Genes (2): Zm00035ab147250, Zm00035ab205360
